N-acetylneuraminate degradation in Sodalis praecaptivus

Class: Amino-sugar metabolism. Proteins placed by automatic annotation (unreviewed entries).

Sub-pathway: D-fructose 6-phosphate from N-acetylneuraminate
Step 3 of 5: N-acylglucosamine-6-phosphate 2-epimerase (EC 5.1.3.9). Genes: nanE (Sant_0933, W0HV51)
  an N-acyl-D-glucosamine 6-phosphate = an N-acyl-D-mannosamine 6-phosphate [RHEA:23932]
Step 5 of 5: glucosamine-6-phosphate deaminase (EC 3.5.99.6). Genes: nagB (Sant_2791, W0HZ66)
  alpha-D-glucosamine 6-phosphate + H2O = beta-D-fructose 6-phosphate + NH4(+) [RHEA:12172]
